Lysine biosynthesis - Beijerinckiaceae bacterium RH AL1
KEGG pathway bbar00300
Organism: Beijerinckiaceae bacterium RH AL1 (Prokaryotes > Bacteria > Alphaproteobacteria > unclassified Beijerinckiaceae)
Projected from a reference pathway through KEGG orthologs, so not all of it need apply to this organism.
Class: Metabolism > Amino acid metabolism

Lysine biosynthesis, succinyl-DAP pathway, aspartate => lysine (module M00016, partly present):
1. L-Aspartate => 4-Phospho-L-aspartate. ATP + L-Aspartate <=> ADP + 4-Phospho-L-aspartate (R00480, EC 2.7.2.4). Catalysed by aspartate kinase: lysC (RHAL1_03759).
2. 4-Phospho-L-aspartate => L-Aspartate 4-semialdehyde. L-Aspartate 4-semialdehyde + Orthophosphate + NADP+ <=> 4-Phospho-L-aspartate + NADPH + H+ (R02291, EC 1.2.1.11). Catalysed by aspartate-semialdehyde dehydrogenase: asd (RHAL1_00402).
3. L-Aspartate 4-semialdehyde => (2S,4S)-4-Hydroxy-2,3,4,5-tetrahydrodipicolinate. Reaction R10147. No gene is listed for this step.
4. (2S,4S)-4-Hydroxy-2,3,4,5-tetrahydrodipicolinate => 2,3,4,5-Tetrahydrodipicolinate. 2,3,4,5-Tetrahydrodipicolinate + NAD+ + H2O <=> (2S,4S)-4-Hydroxy-2,3,4,5-tetrahydrodipicolinate + NADH + H+ (R04198, EC 1.17.1.8). Catalysed by 4-hydroxy-tetrahydrodipicolinate reductase: dapB (RHAL1_02836). Alternatively: 2,3,4,5-Tetrahydrodipicolinate + NADP+ + H2O <=> (2S,4S)-4-Hydroxy-2,3,4,5-tetrahydrodipicolinate + NADPH + H+ (R04199, EC 1.17.1.8). Catalysed by 4-hydroxy-tetrahydrodipicolinate reductase: dapB.
5. 2,3,4,5-Tetrahydrodipicolinate => N-Succinyl-2-L-amino-6-oxoheptanedioate. Succinyl-CoA + 2,3,4,5-Tetrahydrodipicolinate + H2O <=> CoA + N-Succinyl-2-L-amino-6-oxoheptanedioate (R04365, EC 2.3.1.117). Catalysed by 2,3,4,5-tetrahydropyridine-2,6-dicarboxylate N-succinyltransferase: dapD (RHAL1_04171).
6. N-Succinyl-2-L-amino-6-oxoheptanedioate <=> N-Succinyl-LL-2,6-diaminoheptanedioate. N-Succinyl-LL-2,6-diaminoheptanedioate + 2-Oxoglutarate <=> N-Succinyl-2-L-amino-6-oxoheptanedioate + L-Glutamate (R04475, EC 2.6.1.17). Catalysed by acetylornithine/N-succinyldiaminopimelate aminotransferase: argD (RHAL1_03463).
7. N-Succinyl-LL-2,6-diaminoheptanedioate => LL-2,6-Diaminoheptanedioate. N-Succinyl-LL-2,6-diaminoheptanedioate + H2O <=> Succinate + LL-2,6-Diaminoheptanedioate (R02734, EC 3.5.1.18). Catalysed by succinyl-diaminopimelate desuccinylase: dapE (RHAL1_04184).
8. LL-2,6-Diaminoheptanedioate <=> meso-2,6-Diaminoheptanedioate (R02735, EC 5.1.1.7). Catalysed by diaminopimelate epimerase: dapF (RHAL1_02695).
9. meso-2,6-Diaminoheptanedioate => L-Lysine. meso-2,6-Diaminoheptanedioate <=> L-Lysine + CO2 (R00451, EC 4.1.1.20). Catalysed by diaminopimelate decarboxylase: lysA (RHAL1_03584).

Further reactions:
meso-2,6-Diaminoheptanedioate => UDP-N-acetylmuramoyl-L-alanyl-gamma-D-glutamyl-meso-2,6-diaminopimelate. ATP + UDP-N-acetylmuramoyl-L-alanyl-D-glutamate + meso-2,6-Diaminoheptanedioate <=> ADP + Orthophosphate + UDP-N-acetylmuramoyl-L-alanyl-gamma-D-glutamyl-meso-2,6-diaminopimelate (R02788, EC 6.3.2.13). Catalysed by UDP-N-acetylmuramoyl-L-alanyl-D-glutamate--2,6-diaminopimelate ligase: murE (RHAL1_00869).
UDP-N-acetylmuramoyl-L-alanyl-gamma-D-glutamyl-meso-2,6-diaminopimelate => UDP-N-acetylmuramoyl-L-alanyl-D-glutamyl-6-carboxy-L-lysyl-D-alanyl-D-alanine. ATP + UDP-N-acetylmuramoyl-L-alanyl-gamma-D-glutamyl-meso-2,6-diaminopimelate + D-Alanyl-D-alanine <=> ADP + Orthophosphate + UDP-N-acetylmuramoyl-L-alanyl-D-glutamyl-6-carboxy-L-lysyl-D-alanyl-D-alanine (R04617, EC 6.3.2.10). Catalysed by UDP-N-acetylmuramoyl-tripeptide--D-alanyl-D-alanine ligase: murF (RHAL1_00868).
L-Homoserine <=> L-Aspartate 4-semialdehyde. L-Homoserine + NAD+ <=> L-Aspartate 4-semialdehyde + NADH + H+ (R01773, EC 1.1.1.3). Catalysed by homoserine dehydrogenase: hom (RHAL1_01844).
L-Homoserine <=> L-Aspartate 4-semialdehyde. L-Homoserine + NADP+ <=> L-Aspartate 4-semialdehyde + NADPH + H+ (R01775, EC 1.1.1.3). Catalysed by homoserine dehydrogenase: hom.

Other genes on the map:
lpxD (RHAL1_00965): UDP-3-O-(3-hydroxymyristoyl)glucosamine N-acyltransferase
